EMBL GEMs Oenococcus kitaharae DSM 17330: Purine and Pyrimidine Biosynthesis
Organism: Oenococcus kitaharae DSM 17330
22 reactions and 21 genes.
The model file names no subsystems; reactions are grouped by the subsystem or pathway that their identifiers have in BiGG, VMH, KEGG or MetaCyc, so a group may be only a fragment of its pathway.

- 5-amino-1-(5-phospho-D-ribosyl)imidazole-4-carboxylate <=> 5-phosphoribosyl-5-carboxyaminoimidazole in the cytosol. Phosphoribosylaminoimidazole carboxylase (mutase rxn) (EC 5.4.99.18), encoded by purE [WP_007746307_1].
- L-Aspartate + Carbamoyl phosphate => N-Carbamoyl-L-aspartate + H+ + Phosphate in the cytosol. Aspartate carbamoyltransferase (EC 2.1.3.2), encoded by OKIT_RS03530 [WP_007745390_1].
- (S)-Dihydroorotate + H2O <=> N-Carbamoyl-L-aspartate + H+ in the cytosol. Dihydroorotase (EC 3.5.2.3), encoded by OKIT_RS03535 [WP_007745391_1].
- ATP + L-Glutamine + H2O + UTP => ADP + CTP + L-Glutamate + 2 H+ + Phosphate in the cytosol. CTP synthase (glutamine) (EC 6.3.4.2), encoded by OKIT_RS02885 [WP_007745164_1].
- (S)-Dihydroorotate + O2 => Hydrogen peroxide + Orotate in the cytosol. Dihydoorotic acid dehydrogenase  irreversible (EC 1.3.99.11), encoded by OKIT_RS03560 [WP_007745395_1].
- Orotidine 5'-phosphate + Diphosphate <=> Orotate + 5-Phospho-alpha-D-ribose 1-diphosphate in the cytosol. Orotate phosphoribosyltransferase (EC 2.4.2.10), encoded by pyrE [WP_007745394_1].
- L-Glutamine + H2O + 5-Phospho-alpha-D-ribose 1-diphosphate => L-Glutamate + Diphosphate + 5-Phospho-beta-D-ribosylamine in the cytosol. Glutamine phosphoribosyldiphosphate amidotransferase (EC 2.4.2.14), encoded by purF [WP_007746314_1].
- ATP + Glycine + 5-Phospho-beta-D-ribosylamine <=> ADP + N1-(5-Phospho-D-ribosyl)glycinamide + H+ + Phosphate in the cytosol. Phosphoribosylglycinamide synthase (EC 6.3.4.13), encoded by purD [WP_007746319_1].
- 10-Formyltetrahydrofolate + N1-(5-Phospho-D-ribosyl)glycinamide <=> N2-Formyl-N1-(5-phospho-D-ribosyl)glycinamide + H+ + 5,6,7,8-Tetrahydrofolate in the cytosol. Phosphoribosylglycinamide formyltransferase (EC 2.1.2.2), encoded by purN [WP_007746317_1].
- 10-Formyltetrahydrofolate + 5-Amino-1-(5-Phospho-D-ribosyl)imidazole-4-carboxamide <=> 5-Formamido-1-(5-phospho-D-ribosyl)imidazole-4-carboxamide + 5,6,7,8-Tetrahydrofolate in the cytosol. Phosphoribosylaminoimidazolecarboxamide formyltransferase (EC 2.1.2.3), encoded by purH [WP_007746318_1].
- H+ + Orotidine 5'-phosphate => CO2 + UMP in the cytosol. Orotidine-5'-phosphate decarboxylase (EC 4.1.1.23), encoded by pyrF [WP_007745393_1].
- ATP + 2-(Formamido)-N1-(5-phospho-D-ribosyl)acetamidine => ADP + 5-amino-1-(5-phospho-D-ribosyl)imidazole + 2 H+ + Phosphate in the cytosol. Phosphoribosylaminoimidazole synthase (EC 6.3.3.1), encoded by purM [WP_007746315_1].
- 5-amino-1-(5-phospho-D-ribosyl)imidazole + ATP + Bicarbonate => 5-phosphoribosyl-5-carboxyaminoimidazole + ADP + H+ + Phosphate in the cytosol. Phosphoribosylaminoimidazole carboxylase (EC 6.3.4.18), encoded by purK [WP_028291733_1].
- 5-amino-1-(5-phospho-D-ribosyl)imidazole-4-carboxylate + L-Aspartate + ATP => (S)-2-[5-Amino-1-(5-phospho-D-ribosyl)imidazole-4-carboxamido]succinate + ADP + H+ + Phosphate in the cytosol. Phosphoribosylaminoimidazolesuccinocarboxamide synthase (EC 6.3.2.6), encoded by purC [WP_007746309_1].
- (S)-2-[5-Amino-1-(5-phospho-D-ribosyl)imidazole-4-carboxamido]succinate <=> 5-Amino-1-(5-Phospho-D-ribosyl)imidazole-4-carboxamide + Fumarate in the cytosol. Adenylosuccinate lyase (EC 4.3.2.2), encoded by purB [WP_007746322_1].
- N6-(1,2-Dicarboxyethyl)-AMP <=> AMP + Fumarate in the cytosol. Adenylsuccinate lyase (EC 4.3.2.2), encoded by purB [WP_007746322_1].
- (S)-Dihydroorotate + Fumarate => Orotate + Succinate in the cytosol. Fumarate dependent DHORD (EC 1.3.98.1), encoded by OKIT_RS03560 [WP_007745395_1].
- L-Aspartate + GTP + IMP => N6-(1,2-Dicarboxyethyl)-AMP + GDP + 2 H+ + Phosphate in the cytosol. Adenylosuccinate synthase (EC 6.3.4.4), encoded by OKIT_RS06555 [WP_007746321_1].
- DATP + GMP <=> DADP + GDP in the cytosol. Guanylate kinase  GMPdATP (EC 2.7.4.8), encoded by WP_007746145.1 or OKIT_RS09020 [WP_028291771_1].
- GMP + 2 H+ + Nicotinamide adenine dinucleotide phosphate - reduced => IMP + Nicotinamide adenine dinucleotide phosphate + Ammonium in the cytosol. GMP reductase (EC 1.7.1.7), encoded by OKIT_RS06020 [WP_007746154_1].
- H2O + IMP + Nicotinamide adenine dinucleotide => H+ + Nicotinamide adenine dinucleotide - reduced + Xanthosine 5'-phosphate in the cytosol. IMP dehydrogenase (EC 1.1.1.205), encoded by guaB [WP_007746320_1].
- ATP + L-Glutamine + H2O + Xanthosine 5'-phosphate => AMP + L-Glutamate + GMP + 2 H+ + Diphosphate in the cytosol. GMP synthase (EC 6.3.5.2), encoded by guaA [WP_007746324_1].

Genes: purB, OKIT_RS06555, purH, purK, purE, OKIT_RS03530, OKIT_RS02885, OKIT_RS03560, OKIT_RS03535, purN, WP_007746145.1, OKIT_RS09020, purF, OKIT_RS06020, guaA, guaB, pyrF, pyrE, purD, purM, purC